CTP biosynthesis via de novo pathway in Paramicrobacterium humi

Class: Pyrimidine metabolism. Proteins placed by automatic annotation (unreviewed entries).

Sub-pathway: UDP from UMP (UMPK route)
Step 1 of 1: UMP kinase (EC 2.7.4.22). Genes: pyrH (SAMN04489806_3274, A0A1H4TPH6)
  UMP + ATP = UDP + ADP [RHEA:24400]

Sub-pathway: CTP from UDP
Step 2 of 2: CTP synthase (glutamine hydrolyzing) (EC 6.3.4.2). Genes: pyrG (SAMN04489806_2648, A0A1H4PY97)
  UTP + L-glutamine + ATP + H2O = CTP + L-glutamate + ADP + phosphate + 2 H(+) [RHEA:26426]
  UTP + NH4(+) + ATP = CTP + ADP + phosphate + 2 H(+) [RHEA:16597]
  L-glutamine + H2O = L-glutamate + NH4(+) [RHEA:15889]
